RNA biosynthesis > RNA polymerase II-dependent transcription > transcription co-activation > TFIId complex > component TAF14
Zoysia japonica ssp. nagirizaki, MapMan bin assignment (PLAZA 5.0)

Identifier: 15.3.4.2.9
Parent bin: RNA biosynthesis > RNA polymerase II-dependent transcription > transcription co-activation > TFIId complex

Genes assigned to this bin (2):
- Zjn_sc00200.1.g00300.1.sm.mkhc
- Zjn_sc00067.1.g02560.1.sm.mkhc
